Organism: Tropicibacter naphthalenivorans. Proteins placed by automatic annotation (unreviewed entries).

Sub-pathway: chorismate from D-erythrose 4-phosphate and phosphoenolpyruvate
Step 2 of 7: 3-dehydroquinate synthase (EC 4.2.3.4). Genes: aroB (TRN7648_01319, A0A0P1G5T4)
  7-phospho-2-dehydro-3-deoxy-D-arabino-heptonate = 3-dehydroquinate + phosphate [RHEA:21968]
Step 3 of 7: 3-dehydroquinate dehydratase (EC 4.2.1.10). Genes: aroQ (TRN7648_00022, A0A0P1FZ94)
  3-dehydroquinate = 3-dehydroshikimate + H2O [RHEA:21096]
Step 4 of 7: shikimate dehydrogenase (NADP(+)) (EC 1.1.1.25). Genes: aroE_2 (TRN7648_02582, A0A0N7M072), aroE_1 (TRN7648_02315, A0A0P1GCI8)
  shikimate + NADP(+) = 3-dehydroshikimate + NADPH + H(+) [RHEA:17737]
Step 5 of 7: shikimate kinase (EC 2.7.1.71). Genes: aroK_2 (TRN7648_03806, A0A0P1GJN9), aroK_1 (TRN7648_01318, A0A0P1GPH0)
  shikimate + ATP = 3-phosphoshikimate + ADP + H(+) [RHEA:13121]
Step 6 of 7: 3-phosphoshikimate 1-carboxyvinyltransferase (EC 2.5.1.19). Genes: aroA (TRN7648_04028, A0A0P1GK05)
  3-phosphoshikimate + phosphoenolpyruvate = 5-O-(1-carboxyvinyl)-3-phosphoshikimate + phosphate [RHEA:21256]
Step 7 of 7: chorismate synthase (EC 4.2.3.5). Genes: aroC (TRN7648_02088, A0A0P1GB67)
  5-O-(1-carboxyvinyl)-3-phosphoshikimate = chorismate + phosphate [RHEA:21020]

Pathway: chorismate biosynthesis (metabolic intermediate biosynthesis) in Tropicibacter naphthalenivorans.
